# Phytohormone action > brassinosteroid > perception and signal transduction > receptor complex > co-receptor protein kinase (BAK/SERK)

Organism: Fragaria vesca
Source: MapMan bin assignment (PLAZA 5.0)

Genes assigned to this bin (2):
- FvH4_5g30840
- FvH4_2g12500

Identifier: 11.3.2.1.2
Parent bin: Phytohormone action > brassinosteroid > perception and signal transduction > receptor complex
